Chromatin organisation > nucleosome remodeling > ISWI chromatin remodeling complexes
Physcomitrium patens, MapMan bin assignment (MapMan store resource 542)

Identifier: 12.4.2
Parent bin: Chromatin organisation > nucleosome remodeling
Child terms with annotated genes: Chromatin organisation > nucleosome remodeling > ISWI chromatin remodeling complexes > shared ATPase component (CHR11/CHR17) (2); Chromatin organisation > nucleosome remodeling > ISWI chromatin remodeling complexes > ISWI-CDM complex (1); Chromatin organisation > nucleosome remodeling > ISWI chromatin remodeling complexes > ISWI-CRA complex (8); Chromatin organisation > nucleosome remodeling > ISWI chromatin remodeling complexes > ISWI-CDD complex (7)

Chromatin organisation > nucleosome remodeling > ISWI chromatin remodeling complexes > shared ATPase component (CHR11/CHR17) (2):
- pp3c11_18940v3.1
- pp3c7_3340v3.1

Chromatin organisation > nucleosome remodeling > ISWI chromatin remodeling complexes > ISWI-CDM complex (1):
pp3c7_5480v3.1

Chromatin organisation > nucleosome remodeling > ISWI chromatin remodeling complexes > ISWI-CRA complex (8):
pp3c15_1350v3.1, pp3c16_15110v3.1, pp3c16_15118v3.1, pp3c20_16530v3.1, pp3c23_3920v3.1, pp3c23_9360v3.1, pp3c24_8070v3.1, pp3c6_26590v3.1

Chromatin organisation > nucleosome remodeling > ISWI chromatin remodeling complexes > ISWI-CDD complex (7):
pp3c1_29080v3.1, pp3c1_29082v3.1, pp3c1_8040v3.1, pp3c2_17910v3.1, pp3c2_28350v3.1, pp3c1_8046v3.1, pp3c2_28330v3.1
